Transport in Thiohalomonas denitrificans HLD2
Subsystem of EMBL GEMs Thiohalomonas denitrificans HLD2, a genome-scale metabolic model of Thiohalomonas denitrificans HLD2. It holds 42 reactions and 31 genes.
The model file names no subsystems; reactions are grouped by the subsystem or pathway that their identifiers have in BiGG, VMH, KEGG or MetaCyc, so a group may be only a fragment of its pathway.

- 3'-AMP [extracellular space] + H+ [extracellular space] <=> H+ [cytosol] + 3'-AMP [cytosol]. 3  AMP transport inout via proton symport, no gene assigned.
- 4-Aminobenzoate [extracellular space] <=> 4-Aminobenzoate [cytosol]. 4 aminobenzoate extracellular to cytosol, no gene assigned.
- L-Aspartate [extracellular space] + H+ [extracellular space] <=> L-Aspartate [cytosol] + H+ [cytosol]. L aspartate reversible transport via proton symport, encoded by WP_092997817.1.
- ATP [cytosol] + Calcium [cytosol] + H2O [cytosol] => ADP [cytosol] + H+ [cytosol] + Phosphate [cytosol] + Calcium [extracellular space]. Calcium efflux  via ABC system (EC 3.6.3, 3.6.3.8), encoded by WP_092994158.1.
- Cadmium [cytosol] + H+ [extracellular space] + Potassium [extracellular space] => H+ [cytosol] + Potassium [cytosol] + Cadmium [extracellular space]. Cadminum transport out via antiport, no gene assigned.
- Citrate [extracellular space] + H+ [extracellular space] + Nickel [extracellular space] => Citrate [cytosol] + H+ [cytosol] + Nickel [cytosol]. Citrate transport in via Ni complex, no gene assigned.
- ATP [cytosol] + Cu2+ [cytosol] + H2O [cytosol] => ADP [cytosol] + H+ [cytosol] + Phosphate [cytosol] + Cu2+ [extracellular space]. Copper export via ATPase (EC 3.6.3.4), encoded by WP_092995596.1 or WP_092996369.1.
- D-Alanine [extracellular space] + H+ [extracellular space] <=> D-Alanine [cytosol] + H+ [cytosol]. D-alanine transport via proton symport, encoded by WP_092994664.1.
- H+ [extracellular space] + D-Serine [extracellular space] <=> H+ [cytosol] + D-Serine [cytosol]. D-serine transport via proton symport, encoded by WP_092994664.1.
- ATP [cytosol] + H2O [cytosol] + Fe2+ [extracellular space] => ADP [cytosol] + Fe2+ [cytosol] + H+ [cytosol] + Phosphate [cytosol]. Iron (II) transport via ABC system, encoded by WP_092992405.1 or WP_092994062.1.
- Fe3+ [extracellular space] => Fe3+ [cytosol]. Ferric iron uptake, plasma membrane, encoded by WP_092993686.1.
- ATP [cytosol] + H2O [cytosol] + 2 Citrate [extracellular space] + Fe3+ [extracellular space] => ADP [cytosol] + 2 Citrate [cytosol] + Fe3+ [cytosol] + H+ [cytosol] + Phosphate [cytosol]. Iron  III  dicitrate transport via ABC system, encoded by WP_092995434.1.
- Formate [extracellular space] + H+ [extracellular space] => Formate [cytosol] + H+ [cytosol]. Formate transport in via proton symport, encoded by WP_092994621.1.
- Phosphoenolpyruvate [cytosol] + D-Fructose [extracellular space] => D-Fructose 1-phosphate [cytosol] + Pyruvate [cytosol]. D-fructose transport via PEP:Pyr PTS, encoded by WP_092992155.1 or (WP_092992155.1 and WP_092992163.1 and WP_092992165.1).
- D-Galactose [extracellular space] + H+ [extracellular space] => D-Galactose [cytosol] + H+ [cytosol]. D galactose transport in via proton symport, no gene assigned.
- L-Glutamate [extracellular space] + H+ [extracellular space] <=> L-Glutamate [cytosol] + H+ [cytosol]. L glutamate transport via proton symport  reversible, encoded by WP_092997817.1.
- L-Glutamate [extracellular space] + Sodium [extracellular space] => L-Glutamate [cytosol] + Sodium [cytosol]. Na+/glutamate symport, encoded by WP_092997817.1.
- Glycine betaine [extracellular space] + H+ [extracellular space] <=> Glycine betaine [cytosol] + H+ [cytosol]. Glycine betaine transport via proton symport, reversible, encoded by WP_092991412.1 or WP_092992663.1.
- Glycogen [extracellular space] => Glycogen [cytosol]. Glycogen transport in, no gene assigned.
- H+ [periplasm] + Hexadecanoate (n-C16:0) [periplasm] => H+ [cytosol] + Hexadecanoate (n-C16:0) [cytosol]. Hexadecanoate transport via proton symport, encoded by WP_092994936.1.
- H+ [extracellular space] + 4-Hydroxyphenylacetate [extracellular space] <=> H+ [cytosol] + 4-Hydroxyphenylacetate [cytosol]. Ydroxyphenylacetate transport in via proton symporter, no gene assigned.
- Indole 3 acetaldehyde [cytosol] <=> Indole 3 acetaldehyde [extracellular space]. Indoleacetaldehyde transport  extracellular, no gene assigned.
- H+ [extracellular space] + Myo-Inositol [extracellular space] <=> H+ [cytosol] + Myo-Inositol [cytosol]. Inositol transport in via proton symport, no gene assigned.
- L-Lysine [cytosol] + H+ [extracellular space] => H+ [cytosol] + L-Lysine [extracellular space]. L lysine transport out via proton antiport reversible, encoded by WP_092995386.1.
- H+ [extracellular space] + D-Malate [extracellular space] => H+ [cytosol] + D-Malate [cytosol]. D malate transport in via proton symport, no gene assigned.
- L-Lactate [cytosol] + Sodium [cytosol] + 2 H+ [extracellular space] + L-Malate [extracellular space] => 2 H+ [cytosol] + L-Malate [cytosol] + L-Lactate [extracellular space] + Sodium [extracellular space]. Malate HNa lactate antiporter, no gene assigned.
- ATP [cytosol] + H2O [cytosol] + Maltoheptaose [extracellular space] => ADP [cytosol] + H+ [cytosol] + Maltoheptaose [cytosol] + Phosphate [cytosol]. MALTHPabc, no gene assigned.
- H+ [extracellular space] + D-Mannose 1-phosphate [extracellular space] <=> H+ [cytosol] + D-Mannose 1-phosphate [cytosol]. MAN1P transport inout via proton symport, no gene assigned.
- Phosphoenolpyruvate [cytosol] + D-Mannose [extracellular space] => D-Mannose 6-phosphate [cytosol] + Pyruvate [cytosol]. D-mannose transport via PEP:Pyr PTS, encoded by WP_092992155.1 and WP_092992163.1 and WP_092992165.1.
- Magnesium [extracellular space] => Magnesium [cytosol]. Magnesium transport in/out via permease (no H+), encoded by WP_092992167.1 or WP_092994627.1.
- H+ [periplasm] + Ammonium [periplasm] => H+ [cytosol] + Ammonium [cytosol]. Ammonia ireversible transport (periplasm), encoded by WP_092998913.1.
- H+ [periplasm] + Octadecanoate (n-C18:0) [periplasm] => H+ [cytosol] + Octadecanoate (n-C18:0) [cytosol]. Octadecanoate transport via proton symport, encoded by WP_092992137.1.
- H+ [periplasm] + Octadecenoate (n-C18:1) [periplasm] => H+ [cytosol] + Octadecenoate (n-C18:1) [cytosol]. Octadecenoate transport via proton symport, encoded by WP_092992137.1.
- ATP [cytosol] + H2O [cytosol] + Phosphate [extracellular space] => ADP [cytosol] + H+ [cytosol] + 2 Phosphate [cytosol]. Phosphate transport via ABC system (EC 3.6.3.27), encoded by WP_092995740.1.
- 3 H+ [cytosol] + NAD+ [cytosol] + Ferredoxin (reduced form 4:2) [cytosol] => NADH [cytosol] + 2 H+ [extracellular space] + Ferredoxin (oxidized form 4:2) [cytosol]. Ferredoxin:NAD oxidoreductase ( 2 protons traslocation), encoded by WP_092991451.1 and WP_092991455.1 and WP_092992266.1 and WP_092997233.1 and WP_092997239.1 and WP_092997766.1.
- H+ [extracellular space] + Sulfate [extracellular space] => H+ [cytosol] + Sulfate [cytosol]. Sulfate transport in via proton symport, encoded by WP_092998755.1 or WP_092998975.1.
- Sulfur [extracellular space] <=> Sulfur [cytosol]. Sulfur diffusion, spontaneous (no gene).
- Succinate [cytosol] + L-tartrate [extracellular space] <=> L-tartrate [cytosol] + Succinate [extracellular space]. Tartrate/succinate antiporter, no gene assigned.
- Phosphoenolpyruvate [cytosol] + Trehalose [extracellular space] => Pyruvate [cytosol] + Alpha,alpha'-Trehalose 6-phosphate [cytosol]. Trehalose transport via PEP:Pyr PTS (EC 2.7.1.69), no gene assigned.
- H+ [extracellular space] + Urate [extracellular space] <=> H+ [cytosol] + Urate [cytosol]. Urate permease, no gene assigned.
- H+ [extracellular space] + Nitrite [extracellular space] <=> H+ [cytosol] + Nitrite [cytosol]. Nitrite transport in via proton symport, reversible, encoded by WP_092997590.1.
- Nitrite [cytosol] + Nitrate [extracellular space] => Nitrate [cytosol] + Nitrite [extracellular space]. Nitrate transport in via nitrite antiport, encoded by WP_092997590.1.